Solute transport > carrier-mediated transport > CDF superfamily > CDF family > zinc cation transporter (Zn-CDF)
Calamus simplicifolius, MapMan bin assignment (PLAZA 5.0)

Identifier: 24.2.9.2.3
Parent bin: Solute transport > carrier-mediated transport > CDF superfamily > CDF family

Genes assigned to this bin (4):
CALSI_Maker00047695, CALSI_Maker00034815, CALSI_Maker00002613, CALSI_Maker00022493
